A KEGG organism pathway
Organism: Pseudomonas cannabina pv. alisalensis (Prokaryotes > Bacteria > other Gammaproteobacteria > Pseudomonas)
Genes are placed on KEGG's reference pathway by orthology. The organism may not use every step.

Genes:
  JGS08_00950: 5-formyltetrahydrofolate cyclo-ligase [K01934; EC 6.3.3.2]
  JGS08_01175: dihydrofolate reductase [K00287; EC 1.5.1.3]
  JGS08_01295: serine hydroxymethyltransferase [K00600; EC 2.1.2.1]
  JGS08_03555: serine hydroxymethyltransferase [K00600; EC 2.1.2.1]
  JGS08_24850: thymidylate synthase [K00560; EC 2.1.1.45]
  metH (JGS08_13910): methionine synthase [K00548; EC 2.1.1.13]

The pathway described above: Folate transport and metabolism - Pseudomonas cannabina pv. alisalensis
KEGG pathway pcab04981
Class: Organismal Systems > Digestive system
